Cell cycle organisation > cell cycle control > regulation > MuvB/DREAM regulatory complexes > E2F-DP dimer > component E2F
Tripterygium wilfordii, MapMan bin assignment (PLAZA 5.0)

Identifier: 13.1.2.1.4.1
Parent bin: Cell cycle organisation > cell cycle control > regulation > MuvB/DREAM regulatory complexes > E2F-DP dimer

Genes assigned to this bin (5):
TWI31G1092 TWI53G0346 TWI56G0944 TWI74G0760 TWI79G1010
